PpGpp biosynthesis in Centipeda periodontii DSM 2778

Class: Purine metabolism. Proteins placed by automatic annotation (unreviewed entries).

Sub-pathway: ppGpp from GTP
Step 1 of 2: GTP diphosphokinase (EC 2.7.6.5). Genes: relA (HMPREF9081_1215, F5RLR0)
  GTP + ATP = guanosine 3'-diphosphate 5'-triphosphate + AMP [RHEA:22088]

Not placed at a step:
Other members. Genes: HMPREF9081_0125 (F5RIU0)
